RNA processing > organelle machinery > RNA modification > C-to-U RNA editing > PPR-type RNA editing factor activities > RNA editing factor (DOT4)
Lonicera japonica, MapMan bin assignment (PLAZA 5.0)

Identifier: 16.11.3.3.4.59
Parent bin: RNA processing > organelle machinery > RNA modification > C-to-U RNA editing > PPR-type RNA editing factor activities

Genes assigned to this bin (1):
- Lj1P1174T24
